# Lysine biosynthesis - Anoxybacter fermentans
KEGG pathway aft00300
Organism: Anoxybacter fermentans (Prokaryotes > Bacteria > Clostridia > Anoxybacter)
Derived from the reference map by orthology, which does not show that the pathway is active here.
Only part of this genome's gene assignments is listed here.
Class: Metabolism > Amino acid metabolism

Lysine biosynthesis, DAP aminotransferase pathway, aspartate => lysine (module M00527, partly present):
1) L-Aspartate => 4-Phospho-L-aspartate. ATP + L-Aspartate <=> ADP + 4-Phospho-L-aspartate (R00480, EC 2.7.2.4). Catalysed by aspartate kinase: BBF96_02815.
2) 4-Phospho-L-aspartate => L-Aspartate 4-semialdehyde. Reaction R02291.
3) L-Aspartate 4-semialdehyde => (2S,4S)-4-Hydroxy-2,3,4,5-tetrahydrodipicolinate. Reaction R10147.
4) (2S,4S)-4-Hydroxy-2,3,4,5-tetrahydrodipicolinate => 2,3,4,5-Tetrahydrodipicolinate. Reaction R04198 or R04199.
5) 2,3,4,5-Tetrahydrodipicolinate <=> LL-2,6-Diaminoheptanedioate. LL-2,6-Diaminoheptanedioate + 2-Oxoglutarate <=> 2,3,4,5-Tetrahydrodipicolinate + L-Glutamate + H2O (R07613, EC 2.6.1.83). Catalysed by LL-diaminopimelate aminotransferase: BBF96_04940.
6) LL-2,6-Diaminoheptanedioate <=> meso-2,6-Diaminoheptanedioate (R02735, EC 5.1.1.7). Catalysed by diaminopimelate epimerase: BBF96_04935.
7) meso-2,6-Diaminoheptanedioate => L-Lysine. meso-2,6-Diaminoheptanedioate <=> L-Lysine + CO2 (R00451, EC 4.1.1.20). Catalysed by diaminopimelate decarboxylase: BBF96_15490.

Further reactions:
* N-Succinyl-LL-2,6-diaminoheptanedioate => LL-2,6-Diaminoheptanedioate. N-Succinyl-LL-2,6-diaminoheptanedioate + H2O <=> Succinate + LL-2,6-Diaminoheptanedioate (R02734, EC 3.5.1.18). Catalysed by succinyl-diaminopimelate desuccinylase: BBF96_01135.
* meso-2,6-Diaminoheptanedioate => UDP-N-acetylmuramoyl-L-alanyl-gamma-D-glutamyl-meso-2,6-diaminopimelate. ATP + UDP-N-acetylmuramoyl-L-alanyl-D-glutamate + meso-2,6-Diaminoheptanedioate <=> ADP + Orthophosphate + UDP-N-acetylmuramoyl-L-alanyl-gamma-D-glutamyl-meso-2,6-diaminopimelate (R02788, EC 6.3.2.13). Catalysed by UDP-N-acetylmuramoyl-L-alanyl-D-glutamate--2,6-diaminopimelate ligase: BBF96_06295, BBF96_15605.
* UDP-N-acetylmuramoyl-L-alanyl-gamma-D-glutamyl-meso-2,6-diaminopimelate => UDP-N-acetylmuramoyl-L-alanyl-D-glutamyl-6-carboxy-L-lysyl-D-alanyl-D-alanine. ATP + UDP-N-acetylmuramoyl-L-alanyl-gamma-D-glutamyl-meso-2,6-diaminopimelate + D-Alanyl-D-alanine <=> ADP + Orthophosphate + UDP-N-acetylmuramoyl-L-alanyl-D-glutamyl-6-carboxy-L-lysyl-D-alanyl-D-alanine (R04617, EC 6.3.2.10). Catalysed by UDP-N-acetylmuramoyl-tripeptide--D-alanyl-D-alanine ligase: BBF96_06290.
